L-arginine biosynthesis in Daphnia pulex

Class: Amino-acid biosynthesis. Proteins placed by automatic annotation (unreviewed entries).

Sub-pathway: L-arginine from L-ornithine and carbamoyl phosphate
Step 2 of 3: argininosuccinate synthase (EC 6.3.4.5). Genes: DAPPUDRAFT_187509 (E9G328)
  L-citrulline + L-aspartate + ATP = 2-(N(omega)-L-arginino)succinate + AMP + diphosphate + H(+) [RHEA:10932]
